Organism: Lynx canadensis. Proteins placed by automatic annotation (unreviewed entries).

Member: very-long-chain 3-oxoacyl-CoA synthase (EC 2.3.1.199). Genes: ELOVL3 (A0A667GQV0), ELOVL2 (A0A667IA29)
  a very-long-chain acyl-CoA + malonyl-CoA + H(+) = a very-long-chain 3-oxoacyl-CoA + CO2 + CoA [RHEA:32727]
Member: very-long-chain 3-oxoacyl-CoA synthase (EC 2.3.1.199). Genes: ELOVL5 (A0A667GA22)
  a very-long-chain acyl-CoA + malonyl-CoA + H(+) = a very-long-chain 3-oxoacyl-CoA + CO2 + CoA [RHEA:32727]
  (5Z,8Z,11Z,14Z)-eicosatetraenoyl-CoA + malonyl-CoA + H(+) = (7Z,10Z,13Z,16Z)-3-oxodocosatetraenoyl-CoA + CO2 + CoA [RHEA:36475]
  (9Z,12Z,15Z)-octadecatrienoyl-CoA + malonyl-CoA + H(+) = (11Z,14Z,17Z)-3-oxoeicosatrienoyl-CoA + CO2 + CoA [RHEA:36523]
  (9Z,12Z)-octadecadienoyl-CoA + malonyl-CoA + H(+) = (11Z,14Z)-3-oxoicosa-11,14-dienoyl-CoA + CO2 + CoA [RHEA:36503]
  (9Z)-octadecenoyl-CoA + malonyl-CoA + H(+) = 3-oxo-(11Z)-eicosenoyl-CoA + CO2 + CoA [RHEA:36511]
  (6Z,9Z,12Z,15Z)-octadecatetraenoyl-CoA + malonyl-CoA + H(+) = 3-oxo-(8Z,11Z,14Z,17Z)-eicosatetraenoyl-CoA + CO2 + CoA [RHEA:35391]
  (11Z)-octadecenoyl-CoA + malonyl-CoA + H(+) = 3-oxo-(13Z)-eicosenoyl-CoA + CO2 + CoA [RHEA:39679]
  (9Z)-hexadecenoyl-CoA + malonyl-CoA + H(+) = 3-oxo-(11Z)-octadecenoyl-CoA + CO2 + CoA [RHEA:39675]
  (6Z,9Z,12Z)-octadecatrienoyl-CoA + malonyl-CoA + H(+) = 3-oxo-(8Z,11Z,14Z)-eicosatrienoyl-CoA + CO2 + CoA [RHEA:35379]
Member: acyl-CoA 6-desaturase (EC 1.14.19.3). Genes: FADS2 (A0A667I757)
  (9Z,12Z,15Z)-octadecatrienoyl-CoA + 2 Fe(II)-[cytochrome b5] + O2 + 2 H(+) = (6Z,9Z,12Z,15Z)-octadecatetraenoyl-CoA + 2 Fe(III)-[cytochrome b5] + 2 H2O [RHEA:47144]
  (9Z,12Z)-octadecadienoyl-CoA + 2 Fe(II)-[cytochrome b5] + O2 + 2 H(+) = (6Z,9Z,12Z)-octadecatrienoyl-CoA + 2 Fe(III)-[cytochrome b5] + 2 H2O [RHEA:47140]
  (11Z,14Z)-eicosadienoyl-CoA + 2 Fe(II)-[cytochrome b5] + O2 + 2 H(+) = (8Z,11Z,14Z)-eicosatrienoyl-CoA + 2 Fe(III)-[cytochrome b5] + 2 H2O [RHEA:39567]
  (11Z,14Z,17Z)-eicosatrienoyl-CoA + 2 Fe(II)-[cytochrome b5] + O2 + 2 H(+) = (8Z,11Z,14Z,17Z)-eicosatetraenoyl-CoA + 2 Fe(III)-[cytochrome b5] + 2 H2O [RHEA:39571]
  (11E)-octadecenoyl-CoA + 2 Fe(II)-[cytochrome b5] + O2 + 2 H(+) = (6Z,11E)-octadecadienoyl-CoA + 2 Fe(III)-[cytochrome b5] + 2 H2O [RHEA:46064]
  (9Z,12Z,15Z,18Z,21Z)-tetracosapentaenoyl-CoA + 2 Fe(II)-[cytochrome b5] + O2 + 2 H(+) = (6Z,9Z,12Z,15Z,18Z,21Z)-tetracosahexaenoyl-CoA + 2 Fe(III)-[cytochrome b5] + 2 H2O [RHEA:36999]
Member: acyl-CoA 6-desaturase (EC 1.14.19.3). Genes: FADS2 (A0A667HQU3)
  (9Z,12Z,15Z)-octadecatrienoyl-CoA + 2 Fe(II)-[cytochrome b5] + O2 + 2 H(+) = (6Z,9Z,12Z,15Z)-octadecatetraenoyl-CoA + 2 Fe(III)-[cytochrome b5] + 2 H2O [RHEA:47144]
  (9Z,12Z)-octadecadienoyl-CoA + 2 Fe(II)-[cytochrome b5] + O2 + 2 H(+) = (6Z,9Z,12Z)-octadecatrienoyl-CoA + 2 Fe(III)-[cytochrome b5] + 2 H2O [RHEA:47140]
  (11Z,14Z)-eicosadienoyl-CoA + 2 Fe(II)-[cytochrome b5] + O2 + 2 H(+) = (8Z,11Z,14Z)-eicosatrienoyl-CoA + 2 Fe(III)-[cytochrome b5] + 2 H2O [RHEA:39567]
  (11E)-octadecenoyl-CoA + 2 Fe(II)-[cytochrome b5] + O2 + 2 H(+) = (6Z,11E)-octadecadienoyl-CoA + 2 Fe(III)-[cytochrome b5] + 2 H2O [RHEA:46064]
  (9Z,12Z,15Z,18Z,21Z)-tetracosapentaenoyl-CoA + 2 Fe(II)-[cytochrome b5] + O2 + 2 H(+) = (6Z,9Z,12Z,15Z,18Z,21Z)-tetracosahexaenoyl-CoA + 2 Fe(III)-[cytochrome b5] + 2 H2O [RHEA:36999]
  (11Z,14Z,17Z)-eicosatrienoyl-CoA + 2 Fe(II)-[cytochrome b5] + O2 + 2 H(+) = (8Z,11Z,14Z,17Z)-eicosatetraenoyl-CoA + 2 Fe(III)-[cytochrome b5] + 2 H2O [RHEA:39571]
Other members. Genes: LOC115525951 (A0A667HFU3), LOC115525890 (A0A667HH74), FADS3 (A0A667HR57)

Pathway: polyunsaturated fatty acid biosynthesis (lipid metabolism) in Lynx canadensis.
